L-lysine degradation via saccharopine pathway in Burkholderia pseudomallei 1026b

Class: Amino-acid degradation. Proteins placed by automatic annotation (unreviewed entries).

Sub-pathway: glutaryl-CoA from L-lysine
Step 6 of 6: dihydrolipoyllysine-residue succinyltransferase (EC 2.3.1.61). Genes: sucB (BP1026B_I1874, A0A0H3HJF6)
  N(6)-[(R)-dihydrolipoyl]-L-lysyl-[protein] + succinyl-CoA = N(6)-[(R)-S(8)-succinyldihydrolipoyl]-L-lysyl-[protein] + CoA [RHEA:15213]
